Enzyme classification > EC_1 oxidoreductases > EC_1.6 oxidoreductase acting on NADH or NADPH
Asparagus officinalis, MapMan bin assignment (PLAZA 5.0)

Identifier: 50.1.6
Parent bin: Enzyme classification > EC_1 oxidoreductases

Genes assigned to this bin (1):
- evm.TU.AsparagusV1_06.896.V1.1
